RNA processing > mRNA silencing > miRNA pathway > DCL1-HYL1 miRNA biogenesis complex > endoribonuclease component DCL1
Aquilegia oxysepala, MapMan bin assignment (PLAZA 5.0)

Identifier: 16.9.2.1.1
Parent bin: RNA processing > mRNA silencing > miRNA pathway > DCL1-HYL1 miRNA biogenesis complex

Genes assigned to this bin (1):
- Aqoxy5G04353
